Organism: Homo sapiens

Components:
- GATC (Glutamyl-tRNA(Gln) amidotransferase subunit C, mitochondrial, UniProt O43716)
- GATB (Glutamyl-tRNA(Gln) amidotransferase subunit B, mitochondrial, UniProt O75879)
- CPT2 (Carnitine O-palmitoyltransferase 2, mitochondrial, UniProt P23786)
- GUF1 (Translation factor GUF1, mitochondrial, UniProt Q8N442)
- QRSL1 (Glutamyl-tRNA(Gln) amidotransferase subunit A, mitochondrial, UniProt Q9H0R6)
- AMACR (Alpha-methylacyl-CoA racemase, UniProt Q9UHK6)
- COQ6 (Ubiquinone biosynthesis monooxygenase COQ6, mitochondrial, UniProt Q9Y2Z9)

hu.MAP: huMAP3_09333.1
Evidence: machine learning method evidence used in automatic assertion (ECO:0008004)

Complex: Predicted complex AMACR-COQ6-CPT2-GATB and others
Complex Portal accession: CPX-25571